Kng1
Organism: Mus musculus (translated from human by orthology)
Modification: phosphorylation
Evidence: text mining, prediction, high-throughput screens or automatic expansion of pathway diagrams; not curated as such by hand; the effect may be indirect
Protein name: Kininogen-1

Proteins and sites reported downstream:
- Ace: Ser1305 [REACH; PMID 19065996]
- Acly: Ser455 [Sparser; PMID 29779826, 30274245]
- Cdh5: Tyr658 [REACH; PMID 26556953, 28119542]; Tyr685 [REACH; PMID 28119542]
- Egfr: Tyr871 [REACH; PMID 14630916]
- Fhit: Tyr114 [Sparser; PMID 23947369]
- Marcks: Ser152 [REACH, RLIMS-P; PMID 21448919]
- Nos3: Thr494 [REACH; PMID 22155161]; Ser1176 [REACH; PMID 17618301, 23745825]; Ser1178 [REACH; PMID 11470796, 18758513]
- Ptk2: Ser843 [REACH; PMID 15845548]; Ser874 [REACH; PMID 15845548]
- Raf1: Ser338 [RLIMS-P; PMID 15470067]